GDP-alpha-D-mannose biosynthesis in Oleispira antarctica RB-8

Class: Nucleotide-sugar biosynthesis. Proteins placed by automatic annotation (unreviewed entries).

Sub-pathway: GDP-alpha-D-mannose from alpha-D-mannose 1-phosphate (GTP route)
Step 1 of 1: mannose-1-phosphate guanylyltransferase (EC 2.7.7.13). Genes: manC (OLEAN_C19450, R4YME7)
  alpha-D-mannose 1-phosphate + GTP + H(+) = GDP-alpha-D-mannose + diphosphate [RHEA:15229]
